ErbB signaling pathway - Zonotrichia leucophrys gambelii (white-crowned sparrow)
KEGG pathway zle04012
Organism: Zonotrichia leucophrys gambelii (white-crowned sparrow) (Eukaryotes > Animals > Birds > Passeriformes)
Projected from a reference pathway through KEGG orthologs, so not all of it need apply to this organism.
Only part of this genome's gene assignments is listed here.
Class: Environmental Information Processing > Signal transduction

[Interactions and regulation (reference wiring, genes placed by orthology)]
EGF activates EGFR.
EGFR activates PLCG1/PLCG2/135444705 [PLCG1], 135458505 [STAT5B], CRKL/CRK and SHC1 group (SHC1, SHC2, SHC3, SHC4) by phosphorylation.
EGFR activates SRC and GRB2.
PLCG1/PLCG2/135444705 [PLCG1] is linked to CAMK2D group (CAMK2D, CAMK2G, CAMK2A, CAMK2B) via D-myo-Inositol 1,4,5-trisphosphate.
PLCG1/PLCG2/135444705 [PLCG1] is linked to PRKCA/PRKCB via Diacylglycerol.
SRC activates PTK2 by phosphorylation.
CRKL/CRK activates ABL1/ABL2.
SHC1 group activates GRB2.
GRB2 activates SOS1/SOS2.
SOS1/SOS2 activates HRAS/KRAS/NRAS.
HRAS/KRAS/NRAS activates BRAF/RAF1.
BRAF/RAF1 activates MAP2K1/MAP2K2 by phosphorylation.
MAP2K1/MAP2K2 activates MAPK1 by phosphorylation.
MAPK1 activates MYC by phosphorylation.
GRB2 activates GAB1.
GAB1 activates PIK3CA group (PIK3CA, PIK3CB, PIK3CD, PIK3R3, PIK3R2, PIK3R1).
PIK3CA group is linked to AKT3/AKT1/AKT2 via Phosphatidylinositol-3,4,5-trisphosphate.
AKT3/AKT1/AKT2 activates MTOR by phosphorylation.
AKT3/AKT1/AKT2 inhibits GSK3B, CDKN1B and CDKN1A by phosphorylation.
MTOR activates RPS6KB2/RPS6KB1 by phosphorylation.
MTOR inhibits EIF4EBP1 by phosphorylation.
EGFR activates PLCG1/PLCG2/135444705 [PLCG1], CBL/CBLB, 135458505 [STAT5B] and CRKL/CRK by phosphorylation.
EGFR activates SRC and GRB2.
TGFA activates EGFR.
AREG activates EGFR.
BTC activates EGFR and ERBB4.
ERBB4 activates SHC1 group by phosphorylation.
ERBB4 activates GRB2 and PIK3CA group.
ERBB4 activates 135458505 [STAT5B] by phosphorylation.
HBEGF activates EGFR and ERBB4.
EREG activates EGFR and ERBB4.
ERBB2 activates SHC1 group by phosphorylation.
ERBB2 activates GRB2.
PAK1 group (PAK1, PAK2, PAK5, PAK6, 135447725 [PAK1], 135460716 [PAK1], 135441452 [PAK3], 135441719 [PAK3], 135455541 [PAK3], 135460135 [PAK3], 135460714 [PAK3], 135461039 [PAK3]) acts indirectly on MAP2K4.
MAP2K4 activates MAPK10/MAPK8/MAPK9 by phosphorylation.
MAPK10/MAPK8/MAPK9 activates JUN by phosphorylation.
NRG2 activates ERBB3 and ERBB4.
ERBB3 activates PIK3CA group.
The complex of ERBB3 + ERBB2 activates SHC1 group by phosphorylation.
The complex of ERBB3 + ERBB2 activates GRB2.
NRG3 activates ERBB4.
NRG4 activates ERBB4.
The complex of ERBB4 + ERBB2 activates SHC1 group by phosphorylation.
The complex of ERBB4 + ERBB2 activates GRB2 and PIK3CA group.

[Genes]
PIK3CA (135451442): phosphatidylinositol-4,5-bisphosphate 3-kinase catalytic subunit alpha/beta/delta [K00922; EC 2.7.1.153]
PIK3CB (135451673): phosphatidylinositol-4,5-bisphosphate 3-kinase catalytic subunit alpha/beta/delta [K00922; EC 2.7.1.153]
PIK3CD (135456710): phosphatidylinositol-4,5-bisphosphate 3-kinase catalytic subunit alpha/beta/delta [K00922; EC 2.7.1.153]
135444705: phosphatidylinositol phospholipase C, gamma-1 [K01116; EC 3.1.4.11]
PLCG1 (135456391): phosphatidylinositol phospholipase C, gamma-1 [K01116; EC 3.1.4.11]
PIK3R3 (135451300): phosphoinositide-3-kinase regulatory subunit alpha/beta/delta [K02649]
PIK3R2 (135458779): phosphoinositide-3-kinase regulatory subunit alpha/beta/delta [K02649]
PIK3R1 (135459365): phosphoinositide-3-kinase regulatory subunit alpha/beta/delta [K02649]
PRKCA (135455217): classical protein kinase C alpha type [K02677; EC 2.7.11.13]
HRAS (135448519): GTPase HRas [K02833]
GSK3B (135452449): glycogen synthase kinase-3 beta isoform X1 [K03083; EC 2.7.11.26]
SOS1 (135445994): son of sevenless [K03099]
SOS2 (135449196): son of sevenless [K03099]
EGF (135446736): epidermal growth factor [K04357]
EGFR (135443993): epidermal growth factor receptor [K04361; EC 2.7.10.1]
GRB2 (135455308): growth factor receptor-bound protein 2 [K04364]
BRAF (135461056): B-Raf proto-oncogene serine/threonine-protein kinase [K04365; EC 2.7.11.1]
RAF1 (135453339): RAF proto-oncogene serine/threonine-protein kinase [K04366; EC 2.7.11.1]
MAP2K1 (135452097): mitogen-activated protein kinase kinase 1 [K04368; EC 2.7.12.2]
MAP2K2 (135458804): mitogen-activated protein kinase kinase 2 [K04369; EC 2.7.12.2]
MAPK1 (135454736): mitogen-activated protein kinase 1 [K04371; EC 2.7.11.24]
MYC (135444671): Myc proto-oncogene protein [K04377]
135447725: serine\/threonine-protein kinase PAK 3-like [K04409; EC 2.7.11.1]
PAK1 (135451301): serine\/threonine-protein kinase PAK 1 [K04409; EC 2.7.11.1]
135460716: uncharacterized protein LOC135460716 [K04409; EC 2.7.11.1]
PAK2 (135451454): p21-activated kinase 2 [K04410; EC 2.7.11.1]
MAP2K4 (135455301): mitogen-activated protein kinase kinase 4 [K04430; EC 2.7.12.2]
CRKL (135454521): C-crk adapter molecule crk [K04438]
CRK (135455719): C-crk adapter molecule crk [K04438]
MAPK10 (135446814): mitogen-activated protein kinase 8/9/10 (c-Jun N-terminal kinase) [K04440; EC 2.7.11.24]
MAPK8 (135449374): mitogen-activated protein kinase 8/9/10 (c-Jun N-terminal kinase) [K04440; EC 2.7.11.24]
MAPK9 (135453475): mitogen-activated protein kinase 8/9/10 (c-Jun N-terminal kinase) [K04440; EC 2.7.11.24]
JUN (135451182): transcription factor AP-1 [K04448]
AKT3 (135445789): RAC serine/threonine-protein kinase [K04456; EC 2.7.11.1]
AKT1 (135448072): RAC serine/threonine-protein kinase [K04456; EC 2.7.11.1]
AKT2 (135460642): RAC serine/threonine-protein kinase [K04456; EC 2.7.11.1]
CAMK2D (135447020): calcium/calmodulin-dependent protein kinase (CaM kinase) II [K04515; EC 2.7.11.17]
CAMK2G (135449806): calcium/calmodulin-dependent protein kinase (CaM kinase) II [K04515; EC 2.7.11.17]
CAMK2A (135453558): calcium/calmodulin-dependent protein kinase (CaM kinase) II [K04515; EC 2.7.11.17]
CAMK2B (135456863): calcium/calmodulin-dependent protein kinase (CaM kinase) II [K04515; EC 2.7.11.17]
RPS6KB2 (135448981): ribosomal protein S6 kinase beta [K04688; EC 2.7.11.1]
RPS6KB1 (135455610): ribosomal protein S6 kinase beta [K04688; EC 2.7.11.1]
CBL (135457552): E3 ubiquitin-protein ligase CBL [K04707; EC 2.3.2.27]
ERBB2 (135458449): receptor tyrosine-protein kinase erbB-2 [K05083; EC 2.7.10.1]
ERBB3 (135459198): receptor tyrosine-protein kinase erbB-3 [K05084; EC 2.7.10.1]
ERBB4 (135450274): receptor tyrosine-protein kinase erbB-4 [K05085; EC 2.7.10.1]
NRG2 (135453523): neuregulin 2 [K05456]
NRG3 (135449797): neuregulin 3 [K05457]
NRG4 (135452398): neuregulin 4 [K05458]
SRC (135456093): tyrosine-protein kinase Src [K05704; EC 2.7.10.2]
PTK2 (135444691): focal adhesion kinase 1 [K05725; EC 2.7.10.2]
135441452: serine/threonine-protein kinase PAK 3-like [K05733; EC 2.7.11.1]
135441719: LOW QUALITY PROTEIN: uncharacterized protein LOC135441719 [K05733; EC 2.7.11.1]
135455541: serine/threonine-protein kinase PAK 1-like [K05733; EC 2.7.11.1]
135460135: serine/threonine-protein kinase PAK 3-like [K05733; EC 2.7.11.1]
135460714: serine/threonine-protein kinase PAK 3-like [K05733; EC 2.7.11.1]
135461039: serine/threonine-protein kinase PAK 3-like [K05733; EC 2.7.11.1]
PAK6 (135448884): p21-activated kinase 6 [K05735; EC 2.7.11.1]
PAK5 (135446191): p21-activated kinase 5 [K05736; EC 2.7.11.1]
PLCG2 (135452876): phosphatidylinositol phospholipase C, gamma-2 [K05859; EC 3.1.4.11]
SHC1 (135457930): SHC-transforming protein 1 [K06279]
ABL1 (135454911): abelson tyrosine-protein kinase 1 [K06619; EC 2.7.10.2]
CDKN1B (135460246): cyclin-dependent kinase inhibitor 1B [K06624]
CDKN1A (135458063): cyclin-dependent kinase inhibitor 1A [K06625]
MTOR (135456547): serine/threonine-protein kinase mTOR [K07203; EC 2.7.11.1]
EIF4EBP1 (135456933): eukaryotic translation initiation factor 4E binding protein 1 [K07205]
KRAS (135441525): GTPase KRas [K07827]
NRAS (135458244): GTPase NRas [K07828]
HBEGF (135453690): heparin-binding EGF-like growth factor [K08523]
TGFA (135456957): transforming growth factor, alpha [K08774]
ABL2 (135451039): abelson tyrosine-protein kinase 2 [K08887; EC 2.7.10.2]
GAB1 (135446857): GRB2-associated-binding protein 1 [K09593]
AREG (135447423): amphiregulin [K09782]
BTC (135446906): betacellulin [K09783]
EREG (135446925): epiregulin [K09784]
135458505: signal transducer and activator of transcription 5B [K11224]
SHC2 (135458912): SHC-transforming protein 2 [K17447]
SHC3 (135459293): SHC-transforming protein 3 [K17448]
SHC4 (135452305): SHC-transforming protein 4 [K17449]
PRKCB (135454306): classical protein kinase C beta type [K19662; EC 2.7.11.13]
CBLB (135453725): E3 ubiquitin-protein ligase CBL-B [K22517; EC 2.3.2.27]
